Organism: Salvia bowleyana
Source: MapMan bin assignment (PLAZA 5.0)

Genes assigned to this bin (1):
- SalBow7G4217

MapMan bin: Protein biosynthesis > ribosome biogenesis > large ribosomal subunit (LSU) > LSU proteome > component RPL36a
Identifier: 17.1.2.1.38
Parent bin: Protein biosynthesis > ribosome biogenesis > large ribosomal subunit (LSU) > LSU proteome
